Organism: Chordicoccus furentiruminis MP1D12, genome GCF_019355395.1 (Clostridia); 3 of 6 orthologous groups of one pathway present.

- PpsA, Phosphoenolpyruvate synthase/pyruvate phosphate dikinase (COG0574; EC 2.7.9.1;EC 2.7.9.2): G4C92_RS14495 (WP_274940528.1, 877 aa)
  pyruvate + phosphate + ATP = phosphoenolpyruvate + AMP + diphosphate + H(+); pyruvate + ATP + H2O = phosphoenolpyruvate + AMP + phosphate + 2 H(+)
- PckA, Phosphoenolpyruvate carboxykinase, ATP-dependent (COG1866; EC 4.1.1.49): G4C92_RS08385 (WP_274939415.1, 537 aa)
  oxaloacetate + ATP = phosphoenolpyruvate + ADP + CO2
- FbpC, Fructose-1,6-bisphosphatase (COG3855; EC 3.1.3.11): G4C92_RS10170 (WP_274939741.1, 651 aa)
  beta-D-fructose 1,6-bisphosphate + H2O = beta-D-fructose 6-phosphate + phosphate
Not found in this genome: PckG (COG1274), Fbp (COG0158), SuhB (COG0483)

Pathway or system: Gluconeogenesis.
